# Nucleotide metabolism > deoxynucleotides > catabolism > dCMP deaminase

Organism: Chenopodium quinoa
Source: MapMan bin assignment (PLAZA 5.0)

Genes assigned to this bin (2):
- AUR62029612
- AUR62034825

Identifier: 6.3.3.1
Parent bin: Nucleotide metabolism > deoxynucleotides > catabolism
